glutamate removal from folates

Organism: Beta vulgaris subsp. vulgaris
Source: SugarbeetCyc enzyme list, placed on PMN pathways by enzyme name (computationally predicted pathway/genome database)

Identifier: PWY-2161B
Pathway class: Folate Biosynthesis
Evidence in the reference record: computational

Summary (from the reference record of this pathway):
General Background Folates are required in a variety of reactions (known as one-carbon metabolism) in both bacterial and mammalian tissues, where they act as carriers of one-carbon units in various oxidation states. These one-carbon units are utilized in the biosynthesis of various cellular components, including glycine, methionine, formylmethionine, thymidylate, pantothenate and purine nucleotides. During folate biosynthesis the enzyme EC 6.3.2.12, dihydrofolate synthase, adds an L-glutamate residue to 7,8-dihydropteroate, resulting in 7,8-dihydrofolate monoglutamate, also known as H2PteGlu1. This molecule in turn is reduced by dihydrofolate reductase to tetrahydropteroyl mono-L-glutamate (tetrahydrofolate, H4PteGlu1, or THF) (see superpathway of tetrahydrofolate biosynthesis and salvage). THF can then be converted to several other folate molecules [PMID 11501996] (see folate transformations I). However, most folate molecules are further modified in cells by successive additions of L-glutamate residues, forming folate polyglutamates (or folylpoly-γ-glutamates) (see folate polyglutamylation). Most of the glutamate residues are added by γ-carboxy-linked polyglutamylation via an amide linkage to the γ-carboxylate group of the folate or folate derivative. Since these isopeptide bonds are different from the more common α-carboxyl-linked amide bonds, they are not hydrolyzed by most peptidases or proteases. About This Pathway As vertebrates are not able to synthesize folate in vivo, they are absolutely dependent on nutritional sources, making folate a vitamin. Food folates exist mainly as the polyglutamylated forms N5-methyl-tetrahydrofolate (N5-methyl-H4PteGlun) and N10-formyl-tetrahydrofolate (N10-formyl-H4PteGlun) [PMID 405403]. In animals, during the absorption of food folates, which are usually polyglutamylated, the folate derivatives are hydrolyzed to a mono-glutamate level prior to transport by the enzyme EC 3.4.19.9, γ-glutamyl hydrolase. The monoglutamylated forms are then metabolized within the enterocyte into N5-methyl-tetrahydropteroyl mono-L-glutamate. This monoglutamyl folate coenzyme is the plasma form of the vitamin [PMID 13906633, 2736319], and is transported to peripheral tissues where it is demethylated by the vitamin B12-dependent EC 2.1.1.13, methionine synthase, to monoglutamyl tetrahydrofolate (H4PteGlu1). γ-Glutamyl hydrolases were characterized from multiple sources, and exhibit either endo- or exopeptidase activity, depending on the organism and tissue of origin [PMID 6547136]. In mammals they are often lysosomal with an acidic pH optimum [PMID 2174100]. The enzyme is often sulfhydryl and zinc dependent [PMID 2867095, 2341911], may be heavily glycosylated [PMID 1150668, 8343522], and has molecular mass between 50 and 150 kDa.

Reaction steps:
1. a tetrahydrofolate + n-1 H2O => 5,6,7,8-tetrahydrofolate + n-1 L-glutamate (EC 3.4.19.9; RXN-3741)
   enzyme: Folatepolyglutamate(n), encoded by BV4_085320_MNKX

Genes (1): BV4_085320_MNKX
